Pathway: Homologous recombination - Paracoccus homiensis
KEGG pathway phoi03440
Organism: Paracoccus homiensis (Prokaryotes > Bacteria > Alphaproteobacteria > Paracoccus)
Genes are placed on KEGG's reference pathway by orthology. The organism may not use every step.
Only part of this genome's gene assignments is listed here.
Class: Genetic Information Processing > Replication and repair

## Genes
  pnp (ACLISE_02915): polyribonucleotide nucleotidyltransferase [K00962; EC 2.7.7.8]
  ruvC (ACLISE_01605): crossover junction endodeoxyribonuclease RuvC [K01159; EC 3.1.21.10]
  dnaG (ACLISE_06600): DNA primase [K02316; EC 2.7.7.101]
  polA (ACLISE_01390): DNA polymerase I [K02335; EC 2.7.7.7]
  dnaE (ACLISE_01565): DNA polymerase III subunit alpha [K02337; EC 2.7.7.7]
  dnaN (ACLISE_00010): DNA polymerase III subunit beta [K02338; EC 2.7.7.7]
  ssb (ACLISE_05500): single-stranded DNA-binding protein [K03111]
  ruvB (ACLISE_01620): holliday junction DNA helicase RuvB [K03551; EC 5.6.2.4]
  recA (ACLISE_10420): recombination protein RecA [K03553]
  recO (ACLISE_09585): DNA repair protein RecO (recombination protein O) [K03584]
  recF (ACLISE_00015): DNA replication and repair protein RecF [K03629]
  recN (ACLISE_04405): DNA repair protein RecN (Recombination protein N) [K03631]
  recQ (ACLISE_12925): ATP-dependent DNA helicase RecQ [K03654; EC 5.6.2.4]
  recG (ACLISE_06555): ATP-dependent DNA helicase RecG [K03655; EC 5.6.2.4]
  recJ (ACLISE_11075): single-stranded-DNA-specific exonuclease [K07462; EC 3.1.-.-]
  addA (ACLISE_12300): ATP-dependent helicase/nuclease subunit A [K16898; EC 5.6.2.4, 3.1.-.-]
